A KEGG organism pathway
Organism: Pseudoxanthomonas spadix (Prokaryotes > Bacteria > other Gammaproteobacteria > Pseudoxanthomonas)
The steps and any description are KEGG's general ones. This genome's genes are matched to them by orthology.

## Reaction sequence 1
(1) D-Glucose 1-phosphate => dTDP-glucose. dTTP + D-Glucose 1-phosphate <=> Diphosphate + dTDP-glucose (R02328, EC 2.7.7.24). Catalysed by glucose-1-phosphate thymidylyltransferase: DSC_02525.
(2) dTDP-glucose => dTDP-4-oxo-6-deoxy-D-glucose. dTDP-glucose <=> dTDP-4-oxo-6-deoxy-D-glucose + H2O (R06513, EC 4.2.1.46). Catalysed by dTDP-glucose 4,6-dehydratase: DSC_02520.
(3) dTDP-4-oxo-6-deoxy-D-glucose <=> dTDP-4-dehydro-beta-L-rhamnose (R06514, EC 5.1.3.13). Catalysed by dTDP-4-dehydrorhamnose 3,5-epimerase: DSC_01875, DSC_02530.
(4) dTDP-4-dehydro-beta-L-rhamnose => dTDP-L-rhamnose. dTDP-L-rhamnose + NADP+ <=> dTDP-4-dehydro-beta-L-rhamnose + NADPH + H+ (R02777, EC 1.1.1.133). Catalysed by dTDP-4-dehydrorhamnose reductase: DSC_02535.

## Further reactions
D-Glucose 1-phosphate <=> D-Glucose 6-phosphate (R08639, EC 5.4.2.2). Catalysed by phosphomannomutase / phosphoglucomutase: DSC_02545, DSC_00055.
1D-myo-Inositol 3-phosphate => myo-Inositol. 1D-myo-Inositol 3-phosphate + H2O <=> myo-Inositol + Orthophosphate (R01187, EC 3.1.3.25). Catalysed by myo-inositol-1(or 4)-monophosphatase: DSC_05880.
D-Glucose => D-Glucose 6-phosphate. ATP + D-Glucose <=> ADP + D-Glucose 6-phosphate (R00299, EC 2.7.1.2). Catalysed by glucokinase: glk (DSC_07860), DSC_10705.

The pathway described above: Streptomycin biosynthesis - Pseudoxanthomonas spadix
KEGG pathway psd00521
Class: Metabolism > Biosynthesis of other secondary metabolites

Streptomycin is an aminocyclitol-aminoglycoside antibiotic produced by Streptomyces griseus. Streptomycin consists of aminocyclitol (streptidine), 6-deoxyhexose (streptose), and N-methyl-L-glucosamine moieties, which are formed by independent biosynthetic pathways. All of the moieties are derived from D-glucose. The streptidine moiety is synthesized via myo-inositol, which is then oxidized at C-1 and transaminated to give scyllo-inosamine. After phosphorylation, the compound is transamidinated by arginine. The same procedure is repeated at the C-3 position. The streptose moiety is made from D-glucose via a dTDP-glucose pathway. The exact biosynthetic route for the N-methyl-L-glucosamine moiety is unknown, though the biosynthetic gene cluster have been proposed.

## Modules complete in this genome
dTDP-L-Rha biosynthesis, Glc-1P => dTDP-L-Rha (M00793)
